Organism: Lupinus albus
Source: MapMan bin assignment (PLAZA 5.0)

Genes assigned to this bin (1):
- Lalb_Chr06g0175001

MapMan bin: Cell cycle organisation > mitosis and meiosis > sister chromatid separation > cohesin loading > SCC2-SCC4 adherin complex > adherin (SCC2)
Identifier: 13.3.4.2.1.1
Parent bin: Cell cycle organisation > mitosis and meiosis > sister chromatid separation > cohesin loading > SCC2-SCC4 adherin complex
